# RNA biosynthesis > transcriptional regulation > transcription factor (TUB)

Organism: Sequoiadendron giganteum
Source: MapMan bin assignment (PLAZA 5.0)

Genes assigned to this bin (8):
SEGI_04287, SEGI_05095, SEGI_14468, SEGI_17220, SEGI_19282, SEGI_22259, SEGI_25996, SEGI_26319

Identifier: 15.5.21
Parent bin: RNA biosynthesis > transcriptional regulation
